Sulfur metabolism - Geosporobacter ferrireducens
KEGG pathway gfe00920
Organism: Geosporobacter ferrireducens (Prokaryotes > Bacteria > Clostridia > Geosporobacter)
The steps and any description are KEGG's general ones. This genome's genes are matched to them by orthology.
Class: Metabolism > Energy metabolism

Sulfur is an essential element for life and the metabolism of organic sulfur compounds plays an important role in the global sulfur cycle. Sulfur occurs in various oxidation states ranging from +6 in sulfate to -2 in sulfide (H2S). Sulfate reduction can occur in both an energy consuming assimilatory pathway and an energy producing dissimilatory pathway. The assimilatory pathway, which is found in a wide range of organisms, produces reduced sulfur compounds for the biosynthesis of S-containing amino acids and does not lead to direct excretion of sulfide. In the dissimilatory pathway, which is restricted to obligatory anaerobic bacterial and archaeal lineages, sulfate (or sulfur) is the terminal electron acceptor of the respiratory chain producing large quantities of inorganic sulfide. Both pathways start from the activation of sulfate by reaction with ATP to form adenylyl sulfate (APS). In the assimilatory pathway APS is converted to 3'-phosphoadenylyl sulfate (PAPS) and then reduced to sulfite, and sulfite is further reduced to sulfide by the assimilatory sulfite reductase. In the dissimilatory pathway APS is directly reduced to sulfite, and sulfite is further reduced to sulfide by the dissimilatory sulfite reductase. The capacity for oxidation of sulfur is quite widespread among bacteria and archaea, comprising phototrophs and chemolithoautotrophs. The SOX (sulfur-oxidation) system is a well-known sulfur oxidation pathway and is found in both photosynthetic and non-photosynthetic sulfur-oxidizing bacteria. Green sulfur bacteria and purple sulfur bacteria carry out anoxygenic photosynthesis with reduced sulfur compounds such as sulfide and elemental sulfur, as well as thiosulfate (in some species with the SOX system), as the electron donor for photoautotrophic growth. In some chemolithoautotrophic sulfur oxidizers (such as Thiobacillus denitrificans), it has been suggested that dissimilatory sulfur reduction enzymes operate in the reverse direction, forming a sulfur oxidation pathway from sulfite to APS and then to sulfate.

[Cysteine biosynthesis, serine => cysteine (module M00021, complete in this genome)]
1) L-Serine => O-Acetyl-L-serine. L-Serine + Acetyl-CoA <=> O-Acetyl-L-serine + CoA (R00586, EC 2.3.1.30). Catalysed by serine O-acetyltransferase: Gferi_17255.
2) O-Acetyl-L-serine + Hydrogen sulfide => L-Cysteine. O-Acetyl-L-serine + Hydrogen sulfide <=> L-Cysteine + Acetate (R00897, EC 2.5.1.47). Catalysed by cysteine synthase: Gferi_02700.

[Assimilatory sulfate reduction, sulfate => H2S (module M00176, partly present)]
1) Sulfate <=> Adenylyl sulfate. ATP + Sulfate <=> Diphosphate + Adenylyl sulfate (R00529, EC 2.7.7.4). Catalysed by bifunctional enzyme CysN/CysC: Gferi_06085; sulfate adenylyltransferase subunit 2: Gferi_06090.
2) Adenylyl sulfate => 3'-Phosphoadenylyl sulfate. ATP + Adenylyl sulfate <=> ADP + 3'-Phosphoadenylyl sulfate (R00509, EC 2.7.1.25). Catalysed by adenylylsulfate kinase: Gferi_06105; bifunctional enzyme CysN/CysC: Gferi_06085.
3) 3'-Phosphoadenylyl sulfate => Sulfite. Reaction R02021. No gene is listed for this step.
4) Sulfite <=> Hydrogen sulfide. Hydrogen sulfide + 3 NADP+ + 3 H2O <=> Sulfite + 3 NADPH + 3 H+ (R00858, EC 1.8.1.2). Catalysed by anaerobic sulfite reductase subunit C: Gferi_11900; anaerobic sulfite reductase subunit A: Gferi_11910; anaerobic sulfite reductase subunit B: Gferi_11905. Alternatively: Hydrogen sulfide + 6 Oxidized ferredoxin + 3 H2O <=> Sulfite + 6 Reduced ferredoxin + 6 H+ (R00859, EC 1.8.7.1). Catalysed by sulfite reductase (ferredoxin): Gferi_06125.

[Further reactions]
Adenylyl sulfate <=> Sulfite. AMP + Sulfite + FAD <=> Adenylyl sulfate + FADH2 (R08553, EC 1.8.99.2). Catalysed by adenylylsulfate reductase, subunit A: Gferi_06100; adenylylsulfate reductase, subunit B: Gferi_06095.
3'-Phosphoadenylyl sulfate => Adenylyl sulfate. 3'-Phosphoadenylyl sulfate + H2O <=> Adenylyl sulfate + Orthophosphate (R00508, EC 3.1.3.7). Catalysed by bifunctional oligoribonuclease and PAP phosphatase NrnA: Gferi_00710.
Sulfite <=> Hydrogen sulfide. Sulfite + 3 NADH + 3 H+ <=> Hydrogen sulfide + 3 NAD+ + 3 H2O (R10146). Catalysed by anaerobic sulfite reductase subunit C: Gferi_11900; anaerobic sulfite reductase subunit A: Gferi_11910; anaerobic sulfite reductase subunit B: Gferi_11905.
O-Succinyl-L-homoserine + Hydrogen sulfide => Succinate + L-Homocysteine. O-Succinyl-L-homoserine + Hydrogen sulfide <=> L-Homocysteine + Succinate (R01288, EC 2.5.1.48). Catalysed by cystathionine gamma-synthase: Gferi_24990.
Thiosulfate => Sulfite. Thiosulfate + Cyanide ion <=> Sulfite + Thiocyanate (R01931, EC 2.8.1.1). Catalysed by thiosulfate/3-mercaptopyruvate sulfurtransferase: Gferi_07400.
L-Homoserine => O-Succinyl-L-homoserine. Succinyl-CoA + L-Homoserine <=> CoA + O-Succinyl-L-homoserine (R01777, EC 2.3.1.46). Catalysed by homoserine O-succinyltransferase/O-acetyltransferase: Gferi_16425.

[Other genes on the map]
Gferi_07685: myristoyl transferase [K15553]
Gferi_07690: ABC transporter permease [K15554]

[Compounds on the reference map, across all species]
Acetate; Succinate; 3'-Phosphoadenylyl sulfate; Adenosine 3',5'-bisphosphate; Sulfate; L-Serine; Acetaldehyde; Sulfur; Sulfite; L-Cysteine; L-Homocysteine; Adenylyl sulfate; Taurine; L-Homoserine; Hydrogen sulfide; Thiosulfate; Methanethiol; Dimethyl sulfide; O-Acetyl-L-serine; O-Succinyl-L-homoserine; Trithionate; Tetrathionate; 2-(Methylthio)ethanesulfonate; S,S-Dimethyl-beta-propiothetin; 3-(Methylthio)propanoate; Dimethyl sulfone; Dimethyl sulfoxide; Methanesulfonic acid; Alkanesulfonate; S-Sulfanylglutathione; Polysulfide; 3-(Methylthio)propanoyl-CoA; 3-(Methylthio)acryloyl-CoA; Protein-trisulfide

[Modules complete in this genome]
Cysteine biosynthesis, serine => cysteine (M00021)

[Related pathways]
Glycine, serine and threonine metabolism; Cysteine and methionine metabolism; Methane metabolism; Other carbon fixation pathways
